EMBL GEMs Algoriphagus terrigena DSM 22685: 4 hydroxyphenylacetate catabolism
Organism: Algoriphagus terrigena DSM 22685
7 reactions and 3 genes.
The model file names no subsystems; reactions are grouped by the subsystem or pathway that their identifiers have in BiGG, VMH, KEGG or MetaCyc, so a group may be only a fragment of its pathway.

1. 4 hydroxyphenylacetate 3 monooxygenase nadh, EC 1.14.14.9
   H+ + NADH + O2 + 4-Hydroxyphenylacetate -> H2O + NAD+ + 3-4-Dihydroxyphenylacetate  (cytosol)

2. 3 4 dihydroxyphenylacetate 2 3 dioxygenase, EC 1.13.11.15
   O2 + 3-4-Dihydroxyphenylacetate -> H+ + 2-Hydroxy-5-carboxymethylmuconate-Semialdehyde  (cytosol)

3. 4 carboxy 2 hydroxymuconate 6 semialdehyde dehydrogenase, EC 1.2.1.60
   H2O + NAD+ + 2-Hydroxy-5-carboxymethylmuconate-Semialdehyde -> 2 H+ + NADH + 5-Carboxymethyl-2-hydroxymuconate  (cytosol)
   Genes: WP_026966621.1

4. 5 carboxymethyl 2 hydroxymuconate delta isomerase, EC 5.3.3.10
   5-Carboxymethyl-2-hydroxymuconate -> 5-Carboxy-2-oxohept-3-enedioate  (cytosol)
   Genes: WP_026967703.1

5. 5 carboxy 2 oxohept 3 enedioate decarboxylation
   H+ + 5-Carboxy-2-oxohept-3-enedioate -> CO2 + 2-Hydroxyhepta-2-4-dienedioate  (cytosol)
   Genes: WP_026968115.1

6. 2hh24dd hydratase
   H2O + 2-Hydroxyhepta-2-4-dienedioate -> 4-Hydroxy-2-ketopimelate  (cytosol)

7. 4h2kpi Lyase, EC 4.1.2.52
   4-Hydroxy-2-ketopimelate -> Pyruvate + Succinic semialdehyde  (cytosol)

Genes: WP_026966621.1, WP_026967703.1, WP_026968115.1